MapMan bin: Photosynthesis > photorespiration > glycolate oxidase
Species: Triticum aestivum
Database: MapMan bin assignment (PLAZA 5.0)
Identifier: 1.3.2
Parent bin: Photosynthesis > photorespiration

Genes assigned to this bin (8):
- LOC123046776 (peroxisomal (S)-2-hydroxy-acid oxidase GLO3)
- LOC123054632 (peroxisomal (S)-2-hydroxy-acid oxidase GLO3)
- LOC123188736 (peroxisomal (S)-2-hydroxy-acid oxidase GLO5)
- LOC123113580 (peroxisomal (S)-2-hydroxy-acid oxidase GLO1)
- LOC123190480 (peroxisomal (S)-2-hydroxy-acid oxidase GLO3)
- LOC123105314 (peroxisomal (S)-2-hydroxy-acid oxidase GLO1)
- LOC123123107 (peroxisomal (S)-2-hydroxy-acid oxidase GLO1)
- LOC123044949 (peroxisomal (S)-2-hydroxy-acid oxidase GLO5)
